1-deoxy-D-xylulose 5-phosphate biosynthesis in Mumia flava

Class: Metabolic intermediate biosynthesis. Proteins placed by automatic annotation (unreviewed entries).

Sub-pathway: 1-deoxy-D-xylulose 5-phosphate from D-glyceraldehyde 3-phosphate and pyruvate
Step 1 of 1: 1-deoxy-D-xylulose-5-phosphate synthase (EC 2.2.1.7). Genes: dxs (CLV56_3129, A0A0B2BK04)
  D-glyceraldehyde 3-phosphate + pyruvate + H(+) = 1-deoxy-D-xylulose 5-phosphate + CO2 [RHEA:12605]
